Cobalamin transport and metabolism - Immundisolibacter cernigliae
KEGG pathway gbi04980
Organism: Immundisolibacter cernigliae (Prokaryotes > Bacteria > other Gammaproteobacteria > Immundisolibacter)
Derived from the reference map by orthology, which does not show that the pathway is active here.
Class: Organismal Systems > Digestive system

## Interactions and regulation (reference wiring, genes placed by orthology)
* PG2T_11850 [MMAB] activates Cob(II)alamin by binding.
* Cobamide coenzyme activates PG2T_13765 [MUT].
* Cobamide coenzyme binds PG2T_13760 [MMAA].
* PG2T_13760 [MMAA] binds PG2T_13765 [MUT].

## Genes
* PG2T_11850: cobalamin adenosyltransferase [K00798; EC 2.5.1.17]
* PG2T_13760: ATPase/protein kinase [K07588; EC 3.6.5.-]
* PG2T_13765: methylmalonyl-CoA mutase [K01847; EC 5.4.99.2]
* PG2T_14995: methionine synthase [K00548; EC 2.1.1.13]
